Adenosylcobalamin biosynthesis in Streptomyces jeddahensis

Class: Cofactor biosynthesis. Proteins placed by automatic annotation (unreviewed entries).

Sub-pathway: cob(II)yrinate a,c-diamide from precorrin-2 (aerobic route)
Step 9 of 10: hydrogenobyrinic acid a,c-diamide synthase (glutamine-hydrolyzing) (EC 6.3.5.9). Genes: cobB_2 (STSP_34010, A0A177HR89)
  hydrogenobyrinate + 2 L-glutamine + 2 ATP + 2 H2O = hydrogenobyrinate a,c-diamide + 2 L-glutamate + 2 ADP + 2 phosphate + 2 H(+) [RHEA:12544]

Sub-pathway: adenosylcobalamin from cob(II)yrinate a,c-diamide
Step 2 of 7: corrinoid adenosyltransferase (EC 2.5.1.17). Genes: STSP_13200 (A0A177HX51)
  2 cob(II)yrinate a,c diamide + reduced [electron-transfer flavoprotein] + 2 ATP = 2 adenosylcob(III)yrinate a,c-diamide + 2 triphosphate + oxidized [electron-transfer flavoprotein] + 3 H(+) [RHEA:11528]
  2 cob(II)alamin + reduced [electron-transfer flavoprotein] + 2 ATP = 2 adenosylcob(III)alamin + 2 triphosphate + oxidized [electron-transfer flavoprotein] + 3 H(+) [RHEA:28671]
Step 5 of 7: adenosylcobinamide-phosphate guanylyltransferase (EC 2.7.7.62); adenosylcobinamide kinase (EC 2.7.1.156). Genes: cobP (STSP_00260, A0A177I0F7)
  adenosylcob(III)inamide phosphate + GTP + H(+) = adenosylcob(III)inamide-GDP + diphosphate [RHEA:22712]
  adenosylcob(III)inamide + GTP = adenosylcob(III)inamide phosphate + GDP + H(+) [RHEA:15765]
  adenosylcob(III)inamide + ATP = adenosylcob(III)inamide phosphate + ADP + H(+) [RHEA:15769]
Step 7 of 7: adenosylcobinamide-GDP ribazoletransferase (EC 2.7.8.26). Genes: cobS (STSP_66340, A0A177HIP0)
  alpha-ribazole + adenosylcob(III)inamide-GDP = adenosylcob(III)alamin + GMP + H(+) [RHEA:16049]
  alpha-ribazole 5'-phosphate + adenosylcob(III)inamide-GDP = adenosylcob(III)alamin 5'-phosphate + GMP + H(+) [RHEA:23560]

Not placed at a step:
Other members. Genes: cobL_2 (STSP_47220, A0A177HN20), cbiH (STSP_33970, A0A177HQF5), cobH (STSP_33960, A0A177HQG7), cbiB (STSP_34060, A0A177HQI1), cobL_1 (STSP_33980, A0A177HQR9), cbiL (STSP_34000, A0A177HQS8), cobQ (STSP_34050, A0A177HRH9), cobK (STSP_26600, A0A177HSR5)
